Protein homeostasis > protein quality control > ER Quality Control (ERQC) machinery > calnexin/calreticulin chaperone system > alpha-1,2 mannosidase (MNS)
Quercus lobata, MapMan bin assignment (PLAZA 5.0)

Identifier: 19.1.1.1.3
Parent bin: Protein homeostasis > protein quality control > ER Quality Control (ERQC) machinery > calnexin/calreticulin chaperone system

Genes assigned to this bin (1):
- MNS3 (alpha-mannosidase 3)
